# Enzyme classification (part 2 of 2)

Organism: Brassica napus
Source: MapMan bin assignment (PLAZA 5.0)

Enzyme classification > EC_2 transferases, continued:
C01p49620, C01p51560, C01p51710, C01p52090, C01p52100, C02p00710, C02p01700, C02p02960, C02p03600, C02p05020, C02p06040, C02p08320, C02p08340, C02p08640, C02p09030, C02p09930, C02p10330, C02p11240, C02p11890, C02p11900, C02p12280, C02p12290, C02p12310, C02p12320, C02p12340,
C02p12400, C02p13120, C02p13380, C02p14180, C02p14190, C02p14200, C02p14210, C02p16230, C02p17100, C02p17440, C02p17580, C02p17680, C02p17710, C02p17720, C02p19490, C02p19660, C02p19750, C02p19770, C02p20190, C02p21650, C02p22040, C02p22050, C02p22070, C02p22080, C02p22100,
C02p22200, C02p22230, C02p22250, C02p22270, C02p22280, C02p22320, C02p23790, C02p23880, C02p26900, C02p27490, C02p27760, C02p28100, C02p33440, C02p33450, C02p34670, C02p34800, C02p35490, C02p35910, C02p38150, C02p38170, C02p38320, C02p38340, C02p39500, C02p39980, C02p40310,
C02p40510, C02p41720, C02p42590, C02p43120, C02p45320, C02p45760, C02p46020, C02p46810, C02p47800, C02p48910, C02p49990, C02p51690, C02p51710, C02p51730, C02p52480, C02p53590, C02p55740, C02p55890, C02p55900, C02p55930, C02p57750, C02p58580, C02p59520, C02p61070, C02p61230,
C02p62840, C02p64160, C02p64640, C02p64720, C03p01240, C03p02000, C03p02800, C03p02810, C03p02890, C03p02900, C03p02910, C03p03350, C03p03450, C03p03910, C03p04330, C03p05690, C03p05730, C03p06810, C03p07230, C03p07290, C03p07790, C03p07830, C03p09790, C03p09960, C03p11360,
C03p11620, C03p12150, C03p13370, C03p13410, C03p13430, C03p13440, C03p13730, C03p14260, C03p14930, C03p17140, C03p17330, C03p17340, C03p17380, C03p17450, C03p19810, C03p19840, C03p20100, C03p20950, C03p21410, C03p22510, C03p23040, C03p23120, C03p23730, C03p23740, C03p23750,
C03p24940, C03p26540, C03p27280, C03p27350, C03p27490, C03p29240, C03p30370, C03p30380, C03p30780, C03p31200, C03p31300, C03p32320, C03p34430, C03p35660, C03p36300, C03p36310, C03p36940, C03p37070, C03p37850, C03p38850, C03p40710, C03p41290, C03p43230, C03p43880, C03p44930,
C03p45420, C03p45430, C03p47560, C03p48090, C03p52140, C03p52570, C03p53010, C03p53750, C03p54070, C03p55540, C03p55610, C03p57590, C03p57750, C03p58470, C03p59300, C03p59830, C03p59930, C03p60160, C03p61100, C03p62490, C03p64350, C03p67060, C03p68250, C03p69040, C03p69560,
C03p70470, C03p70490, C03p70670, C03p70850, C03p70870, C03p70880, C03p70890, C03p71370, C03p71740, C03p74390, C03p74790, C03p75090, C03p76600, C03p76970, C03p77580, C03p78680, C03p80160, C03p80170, C03p81020, C03p81620, C03p82150, C03p82960, C03p83340, C03p84460, C03p85130,
C03p85150, C03p85990, C03p87690, C03p87800, C03p88310, C03p88750, C03p88760, C03p88770, C03p89120, C03p89370, C03p89700, C03p91390, C03p91720, C04p02370, C04p03060, C04p03090, C04p03120, C04p03140, C04p03460, C04p03480, C04p03500, C04p03720, C04p06190, C04p06230, C04p09180,
C04p09520, C04p09530, C04p11000, C04p11010, C04p11140, C04p11200, C04p11220, C04p11240, C04p11260, C04p11280, C04p12770, C04p13240, C04p13420, C04p13660, C04p14630, C04p16060, C04p18150, C04p18230, C04p18260, C04p18300, C04p19060, C04p19340, C04p19740, C04p19750, C04p19960,
C04p20050, C04p20470, C04p21070, C04p21090, C04p21100, C04p21250, C04p21950, C04p21960, C04p21990, C04p22060, C04p24180, C04p24430, C04p24970, C04p24980, C04p25570, C04p26610, C04p27280, C04p27380, C04p27820, C04p28120, C04p28140, C04p28900, C04p28910, C04p28920, C04p28950,
C04p29020, C04p29340, C04p30330, C04p30550, C04p30790, C04p31320, C04p31510, C04p32000, C04p33200, C04p34610, C04p34650, C04p34690, C04p34700, C04p34710, C04p34730, C04p36140, C04p36180, C04p36210, C04p36270, C04p36370, C04p36390, C04p39750, C04p39960, C04p40030, C04p40040,
C04p40940, C04p44860, C04p44950, C04p45540, C04p45670, C04p45790, C04p46790, C04p47640, C04p48250, C04p48590, C04p49590, C04p49730, C04p49740, C04p49860, C04p52050, C04p52300, C04p52520, C04p52550, C04p52720, C04p52730, C04p53460, C04p53870, C04p54700, C04p55420, C04p55880,
C04p56910, C04p57130, C04p57690, C04p57730, C04p58140, C04p58510, C04p58900, C04p61220, C04p61250, C04p61280, C04p63940, C04p65490, C04p65500, C04p67140, C04p67230, C04p67720, C04p68210, C04p68400, C04p68790, C04p69390, C04p69640, C04p71060, C04p71140, C04p72470, C05p00580,
C05p01880, C05p02420, C05p03920, C05p04050, C05p04670, C05p05320, C05p05330, C05p05560, C05p05570, C05p08690, C05p09420, C05p09720, C05p11010, C05p13250, C05p14300, C05p15650, C05p16170, C05p16430, C05p17620, C05p19570, C05p19830, C05p19840, C05p19880, C05p19990, C05p20050,
C05p20160, C05p20930, C05p21290, C05p21300, C05p21440, C05p21480, C05p21490, C05p21800, C05p22870, C05p22880, C05p25080, C05p25850, C05p29410, C05p30740, C05p31740, C05p31840, C05p32570, C05p38180, C05p38750, C05p39190, C05p39260, C05p41110, C05p41570, C05p41640, C05p41680,
C05p41900, C05p43420, C05p43950, C05p44300, C05p44830, C05p45630, C05p48570, C05p49780, C05p50440, C05p50520, C05p51340, C05p52350, C05p52370, C05p54410, C05p55810, C05p56520, C05p56550, C05p56580, C05p56630, C05p56650, C05p57640, C05p58880, C05p62310, C05p62370, C05p62390,
C05p63360, C05p63370, C06p01220, C06p01450, C06p02160, C06p02490, C06p04370, C06p06740, C06p07110, C06p07160, C06p11510, C06p12220, C06p13330, C06p13370, C06p13380, C06p13410, C06p13420, C06p13430, C06p13460, C06p17990, C06p18040, C06p18090, C06p18480, C06p20100, C06p20910,
C06p21420, C06p21820, C06p22140, C06p22870, C06p24790, C06p24810, C06p29940, C06p30280, C06p30300, C06p30940, C06p30950, C06p31200, C06p31220, C06p31800, C06p33600, C06p33610, C06p33620, C06p33640, C06p34920, C06p35970, C06p36440, C06p36560, C06p37870, C06p37880, C06p37960,
C06p39210, C06p39220, C06p39680, C06p39720, C06p39880, C06p40090, C06p40160, C06p40640, C06p40900, C06p41740, C06p41980, C06p42200, C06p43210, C06p43220, C06p44390, C06p44410, C06p44430, C06p44450, C06p44460, C06p44810, C06p45440, C06p47970, C06p50990, C06p51620, C06p52860,
C07p01950, C07p02660, C07p03950, C07p04220, C07p07010, C07p09130, C07p13490, C07p14590, C07p17700, C07p20070, C07p20980, C07p21360, C07p21370, C07p21380, C07p22340, C07p22350, C07p22430, C07p22440, C07p22450, C07p22460, C07p22910, C07p24070, C07p24080, C07p24100, C07p24590,
C07p25490, C07p26930, C07p26970, C07p26980, C07p27570, C07p27630, C07p27640, C07p27660, C07p27680, C07p29110, C07p29530, C07p31630, C07p32650, C07p34150, C07p38290, C07p39530, C07p40290, C07p40430, C07p42000, C07p43660, C07p43960, C07p44370, C07p44560, C07p44670, C07p44680,
C07p46670, C07p47190, C07p50180, C07p51490, C07p52110, C07p52510, C07p52540, C07p52570, C07p54780, C07p55020, C07p56710, C07p57730, C07p57750, C07p57780, C07p57790, C07p58080, C07p58440, C07p60040, C07p60980, C07p60990, C07p61720, C07p62660, C08p01590, C08p02100, C08p02190,
C08p02330, C08p02570, C08p02760, C08p03160, C08p03790, C08p04000, C08p05080, C08p05280, C08p05640, C08p06480, C08p06990, C08p07010, C08p07020, C08p09880, C08p10970, C08p11190, C08p13680, C08p13790, C08p14010, C08p14430, C08p16280, C08p16310, C08p16320, C08p19460, C08p19860,
C08p20610, C08p20620, C08p20630, C08p20710, C08p20790, C08p20990, C08p21460, C08p21490, C08p22140, C08p23660, C08p23760, C08p24070, C08p25310, C08p26180, C08p27280, C08p27590, C08p28300, C08p28360, C08p28380, C08p31020, C08p31650, C08p33340, C08p33350, C08p33360, C08p33370,
C08p34740, C08p34880, C08p36300, C08p38200, C08p38810, C08p39960, C08p39970, C08p40360, C08p40550, C08p42420, C08p42610, C08p45490, C08p48230, C08p50470, C08p50740, C08p51470, C08p52390, C09p00840, C09p02980, C09p03160, C09p03800, C09p04300, C09p04310, C09p05520, C09p06160,
C09p07450, C09p07990, C09p10570, C09p11260, C09p13130, C09p14190, C09p14900, C09p15160, C09p15610, C09p15980, C09p16800, C09p18870, C09p19080, C09p19420, C09p20390, C09p20490, C09p20550, C09p20650, C09p20970, C09p22510, C09p24460, C09p24490, C09p27050, C09p31510, C09p31550,
C09p31600, C09p31630, C09p32200, C09p33320, C09p33330, C09p34150, C09p34520, C09p35060, C09p35740, C09p35920, C09p36320, C09p41690, C09p43160, C09p43830, C09p44050, C09p45100, C09p47750, C09p48500, C09p48660, C09p49400, C09p49410, C09p49430, C09p49440, C09p51960, C09p52040,
C09p52050, C09p52120, C09p52140, C09p52800, C09p53600, C09p57960, C09p58780, C09p61770, C09p62350, C09p63230, C09p63790, C09p64280, C09p64380, C09p64830, C09p65460, C09p65470, C09p65480, C09p65490, C09p67410, C09p69140, C09p70710, C09p70900, C09p70910, C09p70920, C09p70930,
C09p70940, C09p70950, C09p70960, C09p72360, C09p72390, C09p72400, C09p72410, C09p72550, C09p73780, C09p75500

Enzyme classification > EC_3 hydrolases (748):
A09p54610, C04p62380, C03p90140, C08p37520, A02p07970, C07p27760, C04p34910, C05p08950, A06p46840, A04p01820, A06p27790, A03p11160, C02p58700, A03p52940, A03p05130, C04p57250, C04p33680, C03p42790, A04p03250, A06p01820, A07p25050, C03p43100, A04p22280, C05p61850, C07p13450,
A03p29110, C07p17450, C04p43810, A07p34700, C07p10630, C04p05360, A07p22480, C01p09880, C01p28160, A03p42950, C01p26640, C03p32200, A01p36330, A01p19850, C04p71030, A06p13060, C04p35320, C09p12000, A02p27180, C05p43090, C08p30660, C07p48790, A08p19690, BNapus_Darmor_BZH_scaffold_78p00240, C01p41960,
A04p27680, C03p35380, C04p35250, C03p64590, C08p00230, A10p31270, C05p12980, C05p19000, C09p04870, C03p81080, A01p21310, C03p66210, C03p22770, C01p25340, C03p82360, A03p35450, C09p12540, A06p07450, C06p24370, C04p34940, C04p44760, A03p14200, C06p13970, A02p06020, A03p35190,
A04p03360, A07p02970, C02p11500, A05p19950, C09p50000, A01p33570, A08p06250, A05p40870, C07p49600, A08p35230, C01p00320, A07p23320, C08p19250, C08p32620, A06p18820, A03p52950, C03p01460, A03p21610, C09p52400, C04p04830, A06p45140, A10p15800, A05p16260, C09p12900, C07p14570,
C04p05330, A02p08200, C08p37070, A06p19330, C09p55660, A03p23310, C08p13870, A03p26050, C03p43090, C01p13180, A06p18580, A03p24560, A08p03340, C07p35750, A08p13720, BNapus_Darmor_BZH_scaffold_97p00020, C08p34820, C04p35310, A09p36450, A03p39450, C09p29670, C03p52700, A08p18190, C07p44000, A09p12410,
A07p07000, A05p39260, A05p25070, C02p46250, A01p08690, A04p01850, C08p30030, C04p16690, C08p32560, C04p35990, C08p41540, A03p10310, A07p07280, C08p02080, A05p36360, C06p25700, C02p03560, A08p29970, A06p20480, C08p02460, C03p38360, A05p42470, A10p21230, A09p50160, A07p20980,
C01p46140, C04p10530, A02p23800, C01p01420, A10p19080, C04p41740, C09p50370, A07p09470, C07p27830, C09p50090, A09p39940, C06p27990, A10p01460, A09p18920, A03p61990, A09p54580, A01p31280, C04p35210, C05p11470, C05p33430, C02p35170, A08p25560, A08p36350, C08p02070, C01p13850,
C09p55840, A03p56940, C04p36950, A02p09810, BNapus_Darmor_BZH_scaffold_38p01820, A04p01840, C03p10870, C02p33380, A04p03840, A01p38310, A08p02720, C04p30480, C07p31000, C04p06460, BNapus_Darmor_BZH_scaffold_129p00080, C03p09400, BNapus_Darmor_BZH_scaffold_38p01250, C02p59210, C09p10260, C01p39990, C08p12010, C04p39630, A03p13070, A07p18240, C01p15560,
A05p16000, BNapus_Darmor_BZH_scaffold_287p00220, A08p03870, C03p47850, C08p12400, A04p03830, A02p21870, C03p11900, A04p10360, A06p41780, A08p09280, A07p36890, A01p41470, C09p58670, A04p33090, C04p03040, A04p03850, A09p37220, C06p22930, A10p15980, C05p13920, A10p07320, A04p10300, C04p72960, C04p14470,
C06p52540, C04p04820, A08p15580, C07p50290, A09p67410, C04p25220, A01p15140, C07p19410, C05p15570, C07p39770, A05p16600, A07p07980, C03p71270, C09p45120, A01p41910, C04p42550, C04p31890, C01p28830, A03p34850, C08p31630, C03p88200, A04p08740, BNapus_Darmor_BZH_scaffold_38p01520, C09p48200, C02p16350,
A09p64940, A07p22970, C06p24570, A05p04640, A02p04010, A03p54440, A09p68700, A09p57560, C09p40540, A07p23460, A09p37270, A01p04850, A03p01900, A06p42480, C08p31780, A07p38270, A10p22190, A01p35460, C09p10220, C08p31110, C06p26530, C08p35180, A01p36320, C08p23920, C06p13110,
A08p22400, C03p79860, A09p48780, C03p02270, A04p08050, C09p10170, A04p03860, C08p35170, C03p72370, A04p12680, A07p06440, A02p06310, C08p32670, C03p00130, C03p76380, C04p58420, A01p10250, C06p22680, A08p15090, C04p53410, A09p52150, A08p13150, C07p53140, C03p83220, C06p25690,
A03p31430, C02p02140, A03p19540, A08p24730, C01p02330, A01p06010, A03p50460, A07p25770, A10p12440, C09p30400, C06p41710, A10p11780, A03p39960, A03p31230, C09p14690, C01p41970, A03p44010, C07p16600, A10p13960, C05p04570, A03p24550, A04p33340, C02p43600, A07p21550, C09p47890,
C01p12190, A05p40390, C03p90100, C05p49500, C06p28380, C03p80500, A04p33070, C01p48650, A08p10300, C05p24480, A05p12790, C03p27830, C06p26540, C02p43010, C04p70810, C03p75140, A10p19610, A10p04400, A01p33540, C09p55160, A08p25550, C02p33550, C08p09350, C03p11840, C05p01250,
C04p35260, C03p16610, A03p36090, C06p17180, C02p10540, A10p32320, A02p16120, C09p12570, C03p29290, C03p50410, C09p65370, C03p38420, C01p10220, C05p54660, C04p71040, A04p04520, A01p20200, A01p24090, A04p25320, C04p58350, A09p54620, A06p21070, A05p04050, A10p00250, A02p21260,
A02p06190, C04p70800, A04p33080, C01p13870, C09p48150, A07p24960, A06p16850, C06p28880, A04p03870, C04p42210, C06p50090, C03p53740, A01p12550, C05p50640, C04p61180, A03p62550, A08p11210, C08p32580, A08p12880, C08p36370, A01p36310, C08p51690, C08p53260, C08p32610, C08p14910,
C09p10850, A05p19560, C02p17090, A04p00570, C04p71620, C03p06270, C06p28970, A09p52440, C01p42900, A03p35480, A05p33640, C01p19040, A03p06330, A09p04560, C05p01430, C02p37540, C08p32600, A03p51200, C08p23310, A04p22320, A09p50170, C03p62570, C04p62600, A01p02150, C08p53140,
A04p18240, A06p31060, A03p10360, A02p27640, C04p70790, A02p20460, A05p19540, A10p16090, A05p11110, A09p22990, A05p04610, C01p18310, A07p08610, C01p29960, C03p75230, A05p05520, C04p32610, C09p54090, C02p10470, A03p08760, C08p40700, A06p16470, A05p04650, C03p38390, A07p26070,
C03p31830, A05p42270, C08p02030, A02p37250, C03p31040, C04p37190, C07p52750, C09p58760, A06p38510, C05p59470, A02p44180, A05p40370, A01p19870, A06p46890, BNapus_Darmor_BZH_scaffold_296p00030, A08p33630, C09p21720, A09p50180, C03p90110, A03p13060, C03p10200, C03p60530, C08p14150, C03p54370, C07p59650,
C07p49530, A03p26860, A04p03240, A01p07070, C04p10510, C09p44890, C06p16990, C08p02040, C08p32590, C04p07980, C02p13600, C09p59110, C01p07820, C06p20290, A04p25460, C09p22950, A03p63810, A03p43630, A02p37230, A09p53540, C01p39880, C07p11070, C06p07920, C09p71910, A09p18370,
C01p24930, A04p21330, C06p13080, A09p17430, A03p54780, C05p59980, C01p24920, C03p35610, A05p06800, A04p00550, A04p03230, C03p04280, A09p24130, C03p75130, A04p35050, A04p33100, C08p32570, A06p20560, A09p38480, A05p16030, A09p19150, A05p25910, C05p15540, C07p12030, A07p32880,
A01p12920, A06p04700, C06p00950, A09p00400, C04p46410, C05p04020, C04p71050, A07p24310, C09p36510, C03p80910, A09p60570, A01p05380, A04p33890, C07p13020, C03p75120, C06p21860, A05p33630, A09p50440, C03p87370, A08p34860, C02p03570, A01p31400, C06p47520, A08p37570, C03p92700,
C07p39240, C07p45230, A08p00240, A03p12150, A09p08830, A02p37240, A05p12760, C04p27810, A04p33110, C02p08820, A03p35470, C04p32570, C08p48710, C05p54710, C03p53270, A02p39170, C09p00500, A08p08980, A07p07290, C08p30640, A01p25960, C03p15290, C03p54360, A08p28160, A05p10060,
C09p05080, C04p37200, C03p64460, C04p16670, A06p10960, A01p11140, A03p15440, C03p61900, A07p38170, A10p21300, C05p01470, C02p57140, C06p21130, C05p50660, A02p20530, A08p11620, C05p59480, C03p71280, A08p36050, A05p16700, C03p30570, C03p05920, C01p15550, C08p02620, C03p43740,
A09p48370, C05p27800, C03p29300, C03p89310, C04p35330, C01p40000, C04p70780, C02p11790, A01p14740, A08p27380, A01p12910, A02p37950, C07p55130, C09p12580, C04p07970, C06p24490, A05p04040, A09p49420, A06p05430, A06p48270, C09p23750, A07p11570, C03p34940, C02p56260, C01p32860,
C04p32590, A08p00660, C05p60950, C01p06610, A03p43340, C05p63050, A05p04030, A09p64510, A03p47120, C07p09580, C06p39100, A09p48350, C06p17740, A06p05830, A02p43490, A10p01500, C09p45820, C05p57830, A07p41710, BNapus_Darmor_BZH_scaffold_38p00140, C06p26660, A09p10130, A05p24710, A05p19030, C02p64460,
C08p32630, A02p20340, A01p19860, A09p10930, C04p35140, A05p38800, A07p26550, A03p49730, C05p28880, A03p03800, C05p33510, C03p42430, C08p48310, C03p71230, A09p50190, A10p01250, A05p04600, C01p46130, C04p15460, C05p45690, C04p43860, C03p57320, C06p02510, C06p23060, A10p22360,
A10p14240, C02p03340, C04p70770, C01p05800, C03p15270, A06p39100, C07p27750, A03p26570, C09p60210, C09p32670, C04p21840, C04p05340, C04p24120, C02p63570, C08p23320, A09p68530, A01p23180, C01p18350, C01p18280, A04p08470, C07p48160, C02p38440, C03p07300, A01p19840, A03p21310,
C02p56280, C07p11060, C04p02790, C07p34840, A09p49270, C04p30460, A03p08050, A10p19440, C04p11880, C06p13020, A09p54210, A08p28080, C03p35620, C05p62130, C08p04420, C03p14240, C01p05250, BNapus_Darmor_BZH_scaffold_38p01650, A03p42630, C02p33310, C03p83990, A01p25930, A07p23410, A05p02350, C07p39750,
A06p38490, C03p48470, A05p32800, A05p23820, A06p16840, A09p52430, A08p33840, C05p07040, C06p44370, C07p61300, C09p60000, A01p31410, C04p05380, BNapus_Darmor_BZH_scaffold_38p01310, C03p83210, C03p43080, A08p14500, A07p27830, A01p11700, A10p02270, A05p43350, BNapus_Darmor_BZH_scaffold_146p00050, A04p33360

Enzyme classification > EC_4 lyases (120):
C07p03510 A07p29570 A09p44610 C08p14710 A07p39880 C08p34530 C04p35550 C06p33660 C04p35450 A03p68780 C04p02600 C03p82530 A07p23210 C08p32340 C03p27660 C06p33730 C04p11570 C02p45140 C06p48110 C02p31550 C06p33670 A03p20180 A09p36650 C07p42880 A02p18990
A07p39900 A04p02130 C05p47480 C08p14640 A04p28030 A01p23460 C04p02620 A09p16680 A04p04750 A06p05470 A05p39500 A08p31970 A04p03730 A03p23190 C09p61770 C03p47720 C04p29780 C04p23020 A04p20830 A08p33380 C09p19070 C06p48120 C02p31530 A09p15860 C03p27650
C03p76230 C03p23630 A08p24820 C08p32350 A07p08920 A09p49940 A10p18720 C08p14560 C07p27500 C05p50970 A02p12150 C05p06580 C09p54670 A03p66070 A04p03740 A09p49950 A05p02200 C02p50510 A02p02870 C02p56900 A02p19020 A08p07080 C04p25810 A03p55530 C04p37260
A09p46010 A01p23450 C01p25830 A06p42470 C09p45020 A06p10440 A07p00970 A08p33400 C08p26710 C05p58520 C06p48130 A07p39890 A09p07300 C02p20250 C06p24080 C04p02320 C04p35440 C04p33390 A03p01610 A02p19010 C04p35490 A04p03700 C08p28200 A03p23180 C04p65430
A05p09270 A09p11760 A01p39200 C02p50530 C02p31540 C07p13760 C09p13860 C04p29790 A10p11940 C06p33580 C05p28560 C05p26920 C08p14590 C05p09740 A05p02190 A09p51800 A02p19040 C04p35460 C01p29080 C04p56650

Enzyme classification > EC_5 isomerases (34):
A01p17180 A01p33850 A02p07610 A02p10970 A02p21620 A02p21700 A02p41690 A03p24090 A03p25900 A03p34760 A05p40190 A05p41400 A06p17480 A07p22500 A07p42650 A08p09580 A08p27650 A09p40360 A09p48140 A09p48380 A10p15060 A10p16530 C03p28680 C03p30890 C03p42310
C05p20300 C05p28980 C05p59270 C05p60620 C06p51240 C08p22660 C08p33450 C09p49530 C09p51710

Enzyme classification > EC_6 ligases (25):
- A01p15150
- A02p26400
- A04p34870
- A05p00600
- A05p20640
- A07p13380
- A07p33550
- A09p14350
- A09p28200
- A09p38120
- A09p38590
- C01p19050
- C02p41960
- C03p30850
- C04p00640
- C04p00650
- C04p72640
- C05p34620
- C05p35480
- C06p05090
- C07p51730
- C07p51740
- C08p13070
- C09p17270
- C09p35730

Identifier: 50
Child terms with annotated genes: Enzyme classification > EC_1 oxidoreductases (1136); Enzyme classification > EC_2 transferases (1460); Enzyme classification > EC_3 hydrolases (748); Enzyme classification > EC_4 lyases (120); Enzyme classification > EC_5 isomerases (34); Enzyme classification > EC_6 ligases (25)
